Pathway: DNA replication - Polynucleobacter tropicus
KEGG pathway ptrp03030
Organism: Polynucleobacter tropicus (Prokaryotes > Bacteria > Betaproteobacteria > Polynucleobacter)
The steps and any description are KEGG's general ones. This genome's genes are matched to them by orthology.
Class: Genetic Information Processing > Replication and repair

## Genes
DCO17_04875: DNA polymerase III subunit epsilon [K02342; EC 2.7.7.7]
DCO17_07715: 3'-5' exonuclease [K02342; EC 2.7.7.7]
DCO17_03645: DNA polymerase III subunit alpha [K02337; EC 2.7.7.7]
dnaX (DCO17_06610): DNA polymerase III, subunit gamma and tau [K02343; EC 2.7.7.7]
DCO17_01210: DNA polymerase III subunit delta [K02340; EC 2.7.7.7]
DCO17_03735: DNA polymerase III subunit chi [K02339; EC 2.7.7.7]
DCO17_00010: DNA polymerase III subunit beta [K02338; EC 2.7.7.7]
dnaB (DCO17_02220): replicative DNA helicase [K02314; EC 5.6.2.3]
DCO17_08510: DNA primase [K02316; EC 2.7.7.101]
DCO17_09470: single-stranded DNA-binding protein [K03111]
DCO17_04890: ribonuclease HI [K03469; EC 3.1.26.4]
DCO17_07495: ribonuclease HII [K03470; EC 3.1.26.4]
DCO17_08570: DNA polymerase I [K02335; EC 2.7.7.7]
ligA (DCO17_07585): DNA ligase [K01972; EC 6.5.1.2]
